Pathway: Fatty acid elongation - Podospora pseudoanserina
KEGG pathway ppsa00062
Organism: Podospora pseudoanserina (Eukaryotes > Fungi > Ascomycetes > Sordariomycetes)
Projected from a reference pathway through KEGG orthologs, so not all of it need apply to this organism.
Class: Metabolism > Lipid metabolism

Reactions
* (3S)-3-Hydroxyacyl-CoA <=> trans-2,3-Dehydroacyl-CoA. (3S)-3-Hydroxyacyl-CoA <=> trans-2,3-Dehydroacyl-CoA + H2O (R02685, EC 4.2.1.17). Catalysed by enoyl-CoA hydratase: QC764_710210, QC764_600075.
* trans-2,3-Dehydroacyl-CoA => Acyl-CoA. Acyl-CoA + NADP+ <=> trans-2,3-Dehydroacyl-CoA + NADPH + H+ (R07162, EC 1.3.1.38). Catalysed by mitochondrial enoyl-[acyl-carrier protein] reductase / trans-2-enoyl-CoA reductase: ETR1 (QC764_120040).
* (S)-Hydroxyhexanoyl-CoA <=> trans-Hex-2-enoyl-CoA. (S)-Hydroxyhexanoyl-CoA <=> trans-Hex-2-enoyl-CoA + H2O (R04749, EC 4.2.1.17). Catalysed by enoyl-CoA hydratase: QC764_710210, QC764_600075.
* trans-Hex-2-enoyl-CoA => Hexanoyl-CoA. trans-Hex-2-enoyl-CoA + NADPH + H+ <=> Hexanoyl-CoA + NADP+ (R06985, EC 1.3.1.38). Catalysed by mitochondrial enoyl-[acyl-carrier protein] reductase / trans-2-enoyl-CoA reductase: ETR1.
* (S)-3-Hydroxyoctanoyl-CoA <=> trans-Oct-2-enoyl-CoA. (S)-3-Hydroxyoctanoyl-CoA <=> trans-Oct-2-enoyl-CoA + H2O (R04746, EC 4.2.1.17). Catalysed by enoyl-CoA hydratase: QC764_710210, QC764_600075.
* trans-Oct-2-enoyl-CoA => Octanoyl-CoA. Octanoyl-CoA + NADP+ <=> trans-Oct-2-enoyl-CoA + NADPH + H+ (R03776, EC 1.3.1.38). Catalysed by mitochondrial enoyl-[acyl-carrier protein] reductase / trans-2-enoyl-CoA reductase: ETR1.
* (S)-Hydroxydecanoyl-CoA <=> trans-Dec-2-enoyl-CoA. (S)-Hydroxydecanoyl-CoA <=> trans-Dec-2-enoyl-CoA + H2O (R04744, EC 4.2.1.17). Catalysed by enoyl-CoA hydratase: QC764_710210, QC764_600075.
* trans-Dec-2-enoyl-CoA => Decanoyl-CoA. Decanoyl-CoA + NADP+ <=> trans-Dec-2-enoyl-CoA + NADPH + H+ (R04753, EC 1.3.1.38). Catalysed by mitochondrial enoyl-[acyl-carrier protein] reductase / trans-2-enoyl-CoA reductase: ETR1.
* (S)-3-Hydroxydodecanoyl-CoA <=> 2-trans-Dodecenoyl-CoA. (S)-3-Hydroxydodecanoyl-CoA <=> 2-trans-Dodecenoyl-CoA + H2O (R04170, EC 4.2.1.17). Catalysed by enoyl-CoA hydratase: QC764_710210, QC764_600075.
* 2-trans-Dodecenoyl-CoA => Lauroyl-CoA. Lauroyl-CoA + NADP+ <=> 2-trans-Dodecenoyl-CoA + NADPH + H+ (R03856, EC 1.3.1.38). Catalysed by mitochondrial enoyl-[acyl-carrier protein] reductase / trans-2-enoyl-CoA reductase: ETR1.
* (S)-3-Hydroxytetradecanoyl-CoA <=> trans-Tetradec-2-enoyl-CoA. (S)-3-Hydroxytetradecanoyl-CoA <=> trans-Tetradec-2-enoyl-CoA + H2O (R04740, EC 4.2.1.17). Catalysed by enoyl-CoA hydratase: QC764_710210, QC764_600075.
* trans-Tetradec-2-enoyl-CoA => Tetradecanoyl-CoA. Tetradecanoyl-CoA + NADP+ <=> trans-Tetradec-2-enoyl-CoA + NADPH + H+ (R03989, EC 1.3.1.38). Catalysed by mitochondrial enoyl-[acyl-carrier protein] reductase / trans-2-enoyl-CoA reductase: ETR1.
* (S)-3-Hydroxyhexadecanoyl-CoA <=> trans-Hexadec-2-enoyl-CoA. (S)-3-Hydroxyhexadecanoyl-CoA <=> trans-Hexadec-2-enoyl-CoA + H2O (R04738, EC 4.2.1.17). Catalysed by enoyl-CoA hydratase: QC764_710210, QC764_600075.
* trans-Hexadec-2-enoyl-CoA => Palmitoyl-CoA. Palmitoyl-CoA + NADP+ <=> trans-Hexadec-2-enoyl-CoA + NADPH + H+ (R01278, EC 1.3.1.38). Catalysed by mitochondrial enoyl-[acyl-carrier protein] reductase / trans-2-enoyl-CoA reductase: ETR1.
* Palmitoyl-CoA => Hexadecanoic acid. Palmitoyl-CoA + H2O <=> CoA + Hexadecanoic acid (R01274, EC 3.1.2.22). Catalysed by palmitoyl-protein thioesterase: QC764_000050.
* Malonyl-CoA + Very-long-chain acyl-CoA => Very-long-chain 3-oxoacyl-CoA. Very-long-chain acyl-CoA + Malonyl-CoA <=> Very-long-chain 3-oxoacyl-CoA + CO2 + CoA (R10825, EC 2.3.1.199). Catalysed by fatty acid elongase 3: ELO2 (QC764_211530).
* Very-long-chain 3-oxoacyl-CoA => Very-long-chain (3R)-3-hydroxyacyl-CoA. Very-long-chain (3R)-3-hydroxyacyl-CoA + NADP+ <=> Very-long-chain 3-oxoacyl-CoA + NADPH + H+ (R10826, EC 1.1.1.330). Catalysed by 17beta-estradiol 17-dehydrogenase / very-long-chain 3-oxoacyl-CoA reductase: QC764_606580.
* Very-long-chain (3R)-3-hydroxyacyl-CoA => Very-long-chain trans-2,3-dehydroacyl-CoA. Very-long-chain (3R)-3-hydroxyacyl-CoA <=> Very-long-chain trans-2,3-dehydroacyl-CoA + H2O (R10827, EC 4.2.1.134). Catalysed by very-long-chain (3R)-3-hydroxyacyl-CoA dehydratase: QC764_707470.
* Very-long-chain trans-2,3-dehydroacyl-CoA => Long-chain acyl-CoA. Very-long-chain acyl-CoA + NADP+ <=> Very-long-chain trans-2,3-dehydroacyl-CoA + NADPH + H+ (R10828, EC 1.3.1.93). Catalysed by very-long-chain enoyl-CoA reductase: TSC13 (QC764_305850).

Modules complete in this genome
* Fatty acid elongation in endoplasmic reticulum (M00415)
